D-alanine biosynthesis in Flavobacterium cerinum

Class: Amino-acid biosynthesis. Proteins placed by automatic annotation (unreviewed entries).

Sub-pathway: D-alanine from L-alanine
Step 1 of 1: alanine racemase (EC 5.1.1.1). Genes: EPI11_11420 (A0A444H8P6)
  L-alanine = D-alanine [RHEA:20249]
